Organism: Sphingobacterium athyrii. Proteins placed by automatic annotation (unreviewed entries).

Sub-pathway: L-homocysteine from O-succinyl-L-homoserine
Step 1 of 1. Genes: metZ (DCO56_16395, A0A363NRQ7)
  O-succinyl-L-homoserine + hydrogen sulfide = L-homocysteine + succinate [RHEA:27826]

Sub-pathway: L-homoserine from L-aspartate
Step 1 of 3: aspartate kinase (EC 2.7.2.4). Genes: DCO56_13455 (A0A363NU53), DCO56_08010 (A0A363NVY7)
  L-aspartate + ATP = 4-phospho-L-aspartate + ADP [RHEA:23776]
Step 1 of 3: aspartate kinase (EC 2.7.2.4); homoserine dehydrogenase (EC 1.1.1.3). Genes: DCO56_26650 (A0A363NKP9)
  L-aspartate + ATP = 4-phospho-L-aspartate + ADP [RHEA:23776]
  L-homoserine + NAD(+) = L-aspartate 4-semialdehyde + NADH + H(+) [RHEA:15757]
  L-homoserine + NADP(+) = L-aspartate 4-semialdehyde + NADPH + H(+) [RHEA:15761]
Step 2 of 3: aspartate-semialdehyde dehydrogenase (EC 1.2.1.11). Genes: asd (DCO56_15460, A0A363NR93)
  L-aspartate 4-semialdehyde + phosphate + NADP(+) = 4-phospho-L-aspartate + NADPH + H(+) [RHEA:24284]
Step 3 of 3: homoserine dehydrogenase (EC 1.1.1.3). Genes: DCO56_01935 (A0A363NYL9)
  L-homoserine + NADP(+) = L-aspartate 4-semialdehyde + NADPH + H(+) [RHEA:15761]

Sub-pathway: L-methionine from L-homocysteine (MetE route)
Step 1 of 1: 5-methyltetrahydropteroyltriglutamate--homocysteine S-methyltransferase (EC 2.1.1.14). Genes: metE (DCO56_23960, A0A363NMJ4)
  5-methyltetrahydropteroyltri-L-glutamate + L-homocysteine = tetrahydropteroyltri-L-glutamate + L-methionine [RHEA:21196]

Sub-pathway: O-acetyl-L-homoserine from L-homoserine
Step 1 of 1: homoserine O-acetyltransferase (EC 2.3.1.31). Genes: metAA (DCO56_00285, A0A363NXC9), metX (DCO56_01930, A0A363NYF6)
  L-homoserine + acetyl-CoA = O-acetyl-L-homoserine + CoA [RHEA:13701]

Pathway: L-methionine biosynthesis via de novo pathway (amino-acid biosynthesis) in Sphingobacterium athyrii.
